Pathway: Peroxisome - Paenilisteria newyorkensis
KEGG pathway lnw04146
Organism: Paenilisteria newyorkensis (Prokaryotes > Bacteria > Bacilli > Paenilisteria)
Derived from the reference map by orthology, which does not show that the pathway is active here.
Class: Cellular Processes > Transport and catabolism

Peroxisomes are essential organelles that play a key role in redox signalling and lipid homeostasis. They contribute to many crucial metabolic processes such as fatty acid oxidation, biosynthesis of ether lipids and free radical detoxification. The biogenesis of peroxisomes starts with the early peroxins PEX3, PEX16 and PEX19 and proceeds via several steps. The import of membrane proteins into peroxisomes needs PEX19 for recognition, targeting and insertion via docking at PEX3. Matrix proteins in the cytosol are recognized by peroxisomal targeting signals (PTS) and transported to the docking complex at the peroxisomal membrane. Peroxisomes' deficiencies lead to severe and often fatal inherited peroxisomal disorders (PD). PDs are usually classified in two groups. The first group is disorders of peroxisome biogenesis which include Zellweger syndrome, and the second group is single peroxisomal enzyme deficiencies.

Genes:
icd (OTR81_11850): NADP-dependent isocitrate dehydrogenase [K00031; EC 1.1.1.42]
OTR81_04950: catalase [K03781; EC 1.11.1.6]
OTR81_12545: superoxide dismutase [K04564; EC 1.15.1.1]
